Organism: Spirodela polyrhiza
Source: MapMan bin assignment (PLAZA 5.0)

Genes assigned to this bin (2):
- Spipo28G0011900
- Spipo10G0053600

MapMan bin: Protein modification > phosphorylation > TKL protein kinase superfamily > receptor-like protein kinase (RLCK-XI)
Identifier: 18.4.1.41
Parent bin: Protein modification > phosphorylation > TKL protein kinase superfamily
